CTP biosynthesis via de novo pathway in Histoplasma capsulatum G186AR

Class: Pyrimidine metabolism. Proteins placed by automatic annotation (unreviewed entries).

Sub-pathway: CTP from UDP
Step 2 of 2: CTP synthase (glutamine hydrolyzing) (EC 6.3.4.2). Genes: HCBG_02082 (C0NDY9)
  UTP + L-glutamine + ATP + H2O = CTP + L-glutamate + ADP + phosphate + 2 H(+) [RHEA:26426]
